Pentose phosphate pathway in Sulfurospirillum deleyianum DSM 6946

Class: Carbohydrate degradation. Proteins placed by automatic annotation (unreviewed entries).

Sub-pathway: D-glyceraldehyde 3-phosphate and beta-D-fructose 6-phosphate from D-ribose 5-phosphate and D-xylulose 5-phosphate (non-oxidative stage)
Step 2 of 3: transaldolase (EC 2.2.1.2). Genes: tal (Sdel_0209, D1B0C8)
  D-sedoheptulose 7-phosphate + D-glyceraldehyde 3-phosphate = D-erythrose 4-phosphate + beta-D-fructose 6-phosphate [RHEA:17053]
